Purine nucleoside salvage in Vibrio furnissii

Class: Purine metabolism. Proteins placed by automatic annotation (unreviewed entries).

Other members. Genes: AMR76_00880 (A0A0Q2V4Z7)
